Organism: Citrus clementina
Source: MapMan bin assignment (PLAZA 5.0)

Genes assigned to this bin (1):
- LOC18049317 (pentatricopeptide repeat-containing protein At3g63370, chloroplastic)

MapMan bin: RNA processing > organelle machinery > RNA modification > C-to-U RNA editing > PPR-type RNA editing factor activities > RNA editing factor (OTP86)
Identifier: 16.11.3.3.4.51
Parent bin: RNA processing > organelle machinery > RNA modification > C-to-U RNA editing > PPR-type RNA editing factor activities
